Pathway: DNA replication - Methylorubrum zatmanii
KEGG pathway mza03030
Organism: Methylorubrum zatmanii (Prokaryotes > Bacteria > Alphaproteobacteria > Methylorubrum)
The steps and any description are KEGG's general ones. This genome's genes are matched to them by orthology.
Class: Genetic Information Processing > Replication and repair

## Genes
  B2G69_08885: DNA polymerase III [K02342; EC 2.7.7.7]
  B2G69_15070: DNA polymerase III subunit epsilon [K02342; EC 2.7.7.7]
  B2G69_12180: DNA polymerase III subunit alpha [K02337; EC 2.7.7.7]
  B2G69_16965: DNA polymerase III subunit gamma/tau [K02343; EC 2.7.7.7]
  B2G69_02875: XRE family transcriptional regulator [K02341; EC 2.7.7.7]
  B2G69_15575: DNA polymerase III subunit delta [K02340; EC 2.7.7.7]
  B2G69_05250: DNA polymerase III subunit chi [K02339; EC 2.7.7.7]
  B2G69_06765: DNA polymerase III subunit beta [K02338; EC 2.7.7.7]
  B2G69_01585: replicative DNA helicase [K02314; EC 5.6.2.3]
  B2G69_09820: DNA primase [K02316; EC 2.7.7.101]
  B2G69_18820: single-stranded DNA-binding protein [K03111]
  B2G69_11665: ribonuclease HI [K03469; EC 3.1.26.4]
  B2G69_16620: ribonuclease HII [K03470; EC 3.1.26.4]
  B2G69_19790: DNA polymerase I [K02335; EC 2.7.7.7]
  B2G69_05180: DNA ligase (NAD(+)) LigA [K01972; EC 6.5.1.2]
